One subsystem of EMBL GEMs Dolichospermum circinale AWQC310F, a genome-scale metabolic model of Dolichospermum circinale AWQC310F: 3 reactions and 3 genes.
The model file names no subsystems; reactions are grouped by the subsystem or pathway that their identifiers have in BiGG, VMH, KEGG or MetaCyc, so a group may be only a fragment of its pathway.

reaction | equation | compartment | EC | gene rule | PMID
Oxygen Independent coproporphyrinogen-III oxidase | 2 S-Adenosyl-L-methionine + Coproporphyrinogen III + 2 Nicotinamide adenine dinucleotide phosphate - reduced + 2 Ferredoxin (oxidized form 4:2) => 2 CO2 + 2 5'-Deoxyadenosine + 2 H+ + 2 L-Methionine + 2 Nicotinamide adenine dinucleotide phosphate + Protoporphyrinogen IX + 2 Ferredoxin (reduced form 4:2) | cytosol | - | WP_028084190.1 | -
5,10-methylenetetrahydrofolate reductase (FADH2) | Flavin adenine dinucleotide reduced + H+ + 5,10-Methylenetetrahydrofolate => 5-Methyltetrahydrofolate + Flavin adenine dinucleotide oxidized | cytosol | 1.7.99.5 | WP_028082399.1 | -
Phosphopantothenate-cysteine ligase | D-4'-Phosphopantothenate + CTP + L-Cysteine => N-((R)-4-Phosphopantothenoyl)-L-cysteine + CDP + H+ + Phosphate | cytosol | 6.3.2.5 | WP_028084548.1 | -

Subsystem: Vitamins and Cofactor Biosynthesis